MapMan bin: Protein biosynthesis > ribosome biogenesis > small ribosomal subunit (SSU) > SSU processome > pre-40S ribosomal subunit nuclear assembly > UtpA module > assembly factor (SWA1)
Species: Daucus carota
Database: MapMan bin assignment (PLAZA 5.0)
Identifier: 17.1.3.2.1.2.3
Parent bin: Protein biosynthesis > ribosome biogenesis > small ribosomal subunit (SSU) > SSU processome > pre-40S ribosomal subunit nuclear assembly > UtpA module

Genes assigned to this bin (1):
- DCAR_018371
